Organism: Geomesophilobacter sediminis. Proteins placed by automatic annotation (unreviewed entries).

Member: cytochrome-c oxidase (EC 7.1.1.9). Genes: ctaD (JFN93_15605, A0A8J7JFB3), ctaD (JFN93_04850, A0A8J7LUR6)
  4 Fe(II)-[cytochrome c] + O2 + 8 H(+)(in) = 4 Fe(III)-[cytochrome c] + 2 H2O + 4 H(+)(out) [RHEA:11436]
Other members. Genes: JFN93_15365 (A0A8J7JF86), JFN93_05260 (A0A8J7LU24)

Pathway: oxidative phosphorylation (energy metabolism) in Geomesophilobacter sediminis.
